Cyclic 2,3-diphosphoglycerate biosynthesis in Methanobacterium paludis

Class: Thermoadapter biosynthesis. Proteins placed by automatic annotation (unreviewed entries).

Sub-pathway: cyclic 2,3-diphosphoglycerate from 2-phospho-D-glycerate
Step 1 of 2: 2-phosphoglycerate kinase (EC 2.7.2.16). Genes: pgk2 (MSWAN_1548, F6D8C8)
  (2R)-2-phosphoglycerate + ATP = (2R)-2,3-bisphosphoglycerate + ADP + H(+) [RHEA:42408]
